# Fructose and mannose metabolism - Marinobacter psychrophilus
KEGG pathway mpq00051
Organism: Marinobacter psychrophilus (Prokaryotes > Bacteria > other Gammaproteobacteria > Marinobacter)
Projected from a reference pathway through KEGG orthologs, so not all of it need apply to this organism.
Class: Metabolism > Carbohydrate metabolism

GDP-Man biosynthesis, Man => GDP-Man (module M01015, partly present)
1. D-Mannose => D-Mannose 6-phosphate. Reaction R01326. No gene is listed for this step.
2. D-Mannose 6-phosphate <=> D-Mannose 1-phosphate (R01818, EC 5.4.2.8). Catalysed by phosphomannomutase: ABA45_02470; phosphomannomutase / phosphoglucomutase: ABA45_16685.
3. D-Mannose 1-phosphate => GDP-mannose. GTP + D-Mannose 1-phosphate <=> Diphosphate + GDP-mannose (R00885, EC 2.7.7.13). Catalysed by mannose-1-phosphate guanylyltransferase: cpsB (ABA45_03490), cpsB (ABA45_10310).

Further reactions
* D-Fructose => D-Fructose 6-phosphate. ATP + D-Fructose <=> ADP + D-Fructose 6-phosphate (R00760, EC 2.7.1.4). Catalysed by fructokinase: ABA45_10740.
* D-Fructose 6-phosphate => D-Fructose 1,6-bisphosphate. ATP + D-Fructose 6-phosphate <=> ADP + D-Fructose 1,6-bisphosphate (R00756, EC 2.7.1.11). Catalysed by ATP-dependent phosphofructokinase / diphosphate-dependent phosphofructokinase: ABA45_04270.
* D-Fructose 6-phosphate <=> D-Fructose 1,6-bisphosphate. Diphosphate + D-Fructose 6-phosphate <=> Orthophosphate + D-Fructose 1,6-bisphosphate (R00764, EC 2.7.1.90). Catalysed by ATP-dependent phosphofructokinase / diphosphate-dependent phosphofructokinase: ABA45_04270.
* D-Fructose 1,6-bisphosphate <=> D-Glyceraldehyde 3-phosphate. D-Fructose 1,6-bisphosphate <=> Glycerone phosphate + D-Glyceraldehyde 3-phosphate (R01068, EC 4.1.2.13). Catalysed by fructose-bisphosphate aldolase, class I: ABA45_04705; fructose-bisphosphate aldolase, class II: ABA45_14670.
* D-Glyceraldehyde 3-phosphate <=> Glycerone phosphate (R01015, EC 5.3.1.1). Catalysed by triosephosphate isomerase (TIM): ABA45_15820.
* D-Fructose 1-phosphate <=> Glycerone phosphate + D-Glyceraldehyde (R02568, EC 4.1.2.13). Catalysed by fructose-bisphosphate aldolase, class I: ABA45_04705; fructose-bisphosphate aldolase, class II: ABA45_14670.
* 2-(alpha-D-Mannosyl)-3-phosphoglycerate => 2-O-(alpha-D-Mannosyl)-D-glycerate. 2-(alpha-D-Mannosyl)-3-phosphoglycerate + H2O <=> 2-O-(alpha-D-Mannosyl)-D-glycerate + Orthophosphate (R05790, EC 3.1.3.70). Catalysed by mannosyl-3-phosphoglycerate phosphatase: ABA45_05930.
